# Taurine and hypotaurine metabolism - Paenibacillus thiaminolyticus
KEGG pathway pthi00430
Organism: Paenibacillus thiaminolyticus (Prokaryotes > Bacteria > Bacilli > Paenibacillus)
Derived from the reference map by orthology, which does not show that the pathway is active here.
Only part of this genome's gene assignments is listed here.
Class: Metabolism > Metabolism of other amino acids

Phosphate acetyltransferase-acetate kinase pathway, acetyl-CoA => acetate (module M00579, complete in this genome)
1. Acetyl-CoA <=> Acetyl phosphate. Acetyl-CoA + Orthophosphate <=> CoA + Acetyl phosphate (R00230, EC 2.3.1.8). Catalysed by putative phosphotransacetylase: NDS46_05360, NDS46_11120.
2. Acetyl phosphate <=> Acetate. ATP + Acetate <=> ADP + Acetyl phosphate (R00315, EC 2.7.2.1). Catalysed by acetate kinase: NDS46_17575.

Further reactions
- L-Glutamate => 2-Oxoglutarate. L-Glutamate + NAD+ + H2O <=> 2-Oxoglutarate + Ammonia + NADH + H+ (R00243, EC 1.4.1.2). Catalysed by glutamate dehydrogenase: NDS46_01825, NDS46_17975.
- L-Alanine <=> Pyruvate. L-Alanine + NAD+ + H2O <=> Pyruvate + Ammonia + NADH + H+ (R00396, EC 1.4.1.1). Catalysed by alanine dehydrogenase: ald (NDS46_18180).

Modules complete in this genome
- Phosphate acetyltransferase-acetate kinase pathway, acetyl-CoA => acetate (M00579)
